16S rRNA modification in Methanothermococcus okinawensis IH1

Genome GCF_000179575.2 (Euryarchaeota); 7 of 16 orthologous groups present.

- RsmA, 16S rRNA A1518 and A1519 N6-dimethyltransferase RsmA/KsgA/DIM1 (COG0030; EC 2.1.1.182): METOK_RS06145 (WP_048057920.1, 272 aa)
  adenosine(1518)/adenosine(1519) in 16S rRNA + 4 S-adenosyl-L-methionine = N(6)-dimethyladenosine(1518)/N(6)-dimethyladenosine(1519) in 16S rRNA + 4 S-adenosyl-L-homocysteine + 4 H(+)
- RsmB, 16S rRNA C967 or C1407 C5-methylase, RsmB/RsmF family (COG0144; EC 2.1.1.176): METOK_RS08025 (WP_232210806.1, 278 aa)
  cytidine(967) in 16S rRNA + S-adenosyl-L-methionine = 5-methylcytidine(967) in 16S rRNA + S-adenosyl-L-homocysteine + H(+)
- RsmC, 16S rRNA G1207 or 23S rRNA G1835 methylase RsmC/RlmG (COG2813; EC 2.1.1.172;EC 2.1.1.174): METOK_RS04395 (WP_013867016.1, 201 aa)
  guanosine(1207) in 16S rRNA + S-adenosyl-L-methionine = N(2)-methylguanosine(1207) in 16S rRNA + S-adenosyl-L-homocysteine + H(+); guanosine(1835) in 23S rRNA + S-adenosyl-L-methionine = N(2)-methylguanosine(1835) in 23S rRNA + S-adenosyl-L-homocysteine + H(+)
- IMP4, rRNA maturation protein Rpf1 (COG2136): METOK_RS01340 (WP_013866451.1, 166 aa)
- Nop10, rRNA maturation protein Nop10 (COG2260): METOK_RS02645 (WP_048057850.1, 52 aa), METOK_RS03560 (WP_013866866.1, 1696 aa)
- Tsr3, rRNA processing protein Tsr3, pseudoU aminocarboxypropyltransferase (COG2042; EC 2.5.1.-): METOK_RS07125 (WP_013867546.1, 171 aa)
- GAR1, rRNA processing protein Gar1 (COG3277): METOK_RS03655 (WP_013866881.1, 91 aa)
Not found in this genome: RsmD (COG0742), RsmE (COG1385), RsmG (COG0357), RmsH (COG0275), RsmI (COG0313), RimM (COG0806), RsuA (COG1187), YbeY (COG0319), RlmE (COG0293)
